XMP biosynthesis via de novo pathway in Oreochromis aureus

Class: Purine metabolism. Proteins placed by automatic annotation (unreviewed entries).

Sub-pathway: XMP from IMP
Step 1 of 1: IMP dehydrogenase (EC 1.1.1.205). Genes: IMPDH (A0A668SRD6), IMPDH2 (A0A668VYF3)
  IMP + NAD(+) + H2O = XMP + NADH + H(+) [RHEA:11708]
